alpha-Linolenic acid metabolism - Microbacterium testaceum
KEGG pathway mts00592
Organism: Microbacterium testaceum (Prokaryotes > Bacteria > Actinomycetota > Microbacterium)
Genes are placed on KEGG's reference pathway by orthology. The organism may not use every step.
Class: Metabolism > Lipid metabolism

## Reactions
* OPC8-CoA => trans-2-Enoyl-OPC8-CoA. OPC8-CoA + FAD <=> trans-2-Enoyl-OPC8-CoA + FADH2 (R07888, EC 1.3.3.6). Catalysed by acyl-CoA oxidase: MTES_1132.
* 3-Oxo-OPC8-CoA => OPC6-CoA. OPC6-CoA + Acetyl-CoA <=> CoA + 3-Oxo-OPC8-CoA (R07891, EC 2.3.1.16). Catalysed by acetyl-CoA acyltransferase: atoB (MTES_3479).
* OPC6-CoA => trans-2-Enoyl-OPC6-CoA. OPC6-CoA + FAD <=> trans-2-Enoyl-OPC6-CoA + FADH2 (R07892, EC 1.3.3.6). Catalysed by acyl-CoA oxidase: MTES_1132.
* 3-Oxo-OPC6-CoA => OPC4-CoA. OPC4-CoA + Acetyl-CoA <=> CoA + 3-Oxo-OPC6-CoA (R07895, EC 2.3.1.16). Catalysed by acetyl-CoA acyltransferase: atoB.
* OPC4-CoA => trans-2-Enoyl-OPC4-CoA. OPC4-CoA + FAD <=> trans-2-Enoyl-OPC4-CoA + FADH2 (R07896, EC 1.3.3.6). Catalysed by acyl-CoA oxidase: MTES_1132.
* 3-Oxo-OPC4-CoA => (+)-7-Isojasmonic acid CoA. (+)-7-Isojasmonic acid CoA + Acetyl-CoA <=> CoA + 3-Oxo-OPC4-CoA (R07899, EC 2.3.1.16). Catalysed by acetyl-CoA acyltransferase: atoB.
